L-cysteine biosynthesis in Chitinasiproducens palmae

Class: Amino-acid biosynthesis. Proteins placed by automatic annotation (unreviewed entries).

Sub-pathway: L-cysteine from L-serine
Step 2 of 2: cysteine synthase (EC 2.5.1.47). Genes: SAMN05216551_1157 (A0A1H2PUZ8)
  O-acetyl-L-serine + hydrogen sulfide = L-cysteine + acetate [RHEA:14829]
